Folate biosynthesis - Shewanella psychrophila
KEGG pathway spsw00790
Organism: Shewanella psychrophila (Prokaryotes > Bacteria > other Gammaproteobacteria > Shewanella)
Genes are placed on KEGG's reference pathway by orthology. The organism may not use every step.
Class: Metabolism > Metabolism of cofactors and vitamins

[Tetrahydrofolate biosynthesis, GTP => THF (module M00126, complete in this genome)]
1) GTP => Formamidopyrimidine nucleoside triphosphate. GTP + H2O <=> Formamidopyrimidine nucleoside triphosphate (R00428, EC 3.5.4.16). Catalysed by GTP cyclohydrolase IA: Sps_03306.
2) Formamidopyrimidine nucleoside triphosphate => 2,5-Diaminopyrimidine nucleoside triphosphate. Formamidopyrimidine nucleoside triphosphate + H2O <=> 2,5-Diaminopyrimidine nucleoside triphosphate + Formate (R05046, EC 3.5.4.16). Catalysed by GTP cyclohydrolase IA: Sps_03306.
3) 2,5-Diaminopyrimidine nucleoside triphosphate <=> 2,5-Diamino-6-(5'-triphosphoryl-3',4'-trihydroxy-2'-oxopentyl)-amino-4-oxopyrimidine (R05048, EC 3.5.4.16). Catalysed by GTP cyclohydrolase IA: Sps_03306.
4) 2,5-Diamino-6-(5'-triphosphoryl-3',4'-trihydroxy-2'-oxopentyl)-amino-4-oxopyrimidine => 7,8-Dihydroneopterin 3'-triphosphate. 7,8-Dihydroneopterin 3'-triphosphate + H2O <=> 2,5-Diamino-6-(5'-triphosphoryl-3',4'-trihydroxy-2'-oxopentyl)-amino-4-oxopyrimidine (R04639, EC 3.5.4.16). Catalysed by GTP cyclohydrolase IA: Sps_03306.
5) 7,8-Dihydroneopterin 3'-triphosphate => Dihydroneopterin phosphate. Reaction R04638. No gene is listed for this step.
6) Dihydroneopterin phosphate => 7,8-Dihydroneopterin. Reaction R04621. No gene is listed for this step.
- Alternative to steps 5-6: 7,8-Dihydroneopterin 3'-triphosphate => 7,8-Dihydroneopterin. 7,8-Dihydroneopterin 3'-triphosphate + 3 H2O <=> 7,8-Dihydroneopterin + 3 Orthophosphate (R04620, EC 3.1.3.1). Catalysed by alkaline phosphatase: Sps_02323, Sps_02324, Sps_02901; alkaline phosphatase D: Sps_02613.
7) 7,8-Dihydroneopterin => 6-(Hydroxymethyl)-7,8-dihydropterin. 7,8-Dihydroneopterin <=> Glycolaldehyde + 6-(Hydroxymethyl)-7,8-dihydropterin (R03504, EC 4.1.2.25). Catalysed by 7,8-dihydroneopterin aldolase/epimerase/oxygenase: Sps_02547.
8) 6-(Hydroxymethyl)-7,8-dihydropterin => 6-Hydroxymethyl-7,8-dihydropterin diphosphate. ATP + 6-(Hydroxymethyl)-7,8-dihydropterin <=> AMP + 6-Hydroxymethyl-7,8-dihydropterin diphosphate (R03503, EC 2.7.6.3). Catalysed by 2-amino-4-hydroxy-6-hydroxymethyldihydropteridine diphosphokinase: Sps_02546, Sps_04986.
9) From the product of step 7: 6-(Hydroxymethyl)-7,8-dihydropterin => Dihydropteroate. 6-(Hydroxymethyl)-7,8-dihydropterin + 4-Aminobenzoate <=> Dihydropteroate + H2O (R03066, EC 2.5.1.15). Catalysed by dihydropteroate synthase: Sps_04255.
10) From the product of step 8: 6-Hydroxymethyl-7,8-dihydropterin diphosphate => Dihydropteroate. 6-Hydroxymethyl-7,8-dihydropterin diphosphate + 4-Aminobenzoate <=> Diphosphate + Dihydropteroate (R03067, EC 2.5.1.15). Catalysed by dihydropteroate synthase: Sps_04255.
11) Dihydropteroate => Dihydrofolate. ATP + Dihydropteroate + L-Glutamate <=> ADP + Orthophosphate + Dihydrofolate (R02237, EC 6.3.2.12, 6.3.2.17). Catalysed by dihydrofolate synthase / folylpolyglutamate synthase: Sps_01755.
12) Dihydrofolate <=> Tetrahydrofolate. Tetrahydrofolate + NAD+ <=> Dihydrofolate + NADH + H+ (R00936, EC 1.5.1.3). Catalysed by dihydrofolate reductase: Sps_02690. Alternatively: Tetrahydrofolate + NADP+ <=> Dihydrofolate + NADPH + H+ (R00939, EC 1.5.1.3). Catalysed by dihydrofolate reductase: Sps_02690.

[Molybdenum cofactor biosynthesis, GTP => molybdenum cofactor (module M00880, complete in this genome)]
1) GTP => (8S)-3',8-Cyclo-7,8-dihydroguanosine 5'-triphosphate. GTP + S-Adenosyl-L-methionine + Reduced acceptor <=> (8S)-3',8-Cyclo-7,8-dihydroguanosine 5'-triphosphate + 5'-Deoxyadenosine + L-Methionine + Acceptor (R09394, EC 4.1.99.22). Catalysed by GTP 3',8-cyclase: Sps_00166, Sps_05500.
2) (8S)-3',8-Cyclo-7,8-dihydroguanosine 5'-triphosphate => Precursor Z. (8S)-3',8-Cyclo-7,8-dihydroguanosine 5'-triphosphate + H2O <=> Precursor Z + Diphosphate (R11372, EC 4.6.1.17). Catalysed by cyclic pyranopterin monophosphate synthase: Sps_05499.
3) Precursor Z => Molybdopterin. Precursor Z + 2 Thiocarboxy-[sulfur-carrier protein] <=> Molybdopterin + 2 Sulfur-carrier protein (R09395, EC 2.8.1.12). Catalysed by molybdopterin synthase catalytic subunit: Sps_05497.
4) Molybdopterin => Adenylated molybdopterin. ATP + Molybdopterin <=> Diphosphate + Adenylated molybdopterin (R09726, EC 2.7.7.75). Catalysed by molybdopterin adenylyltransferase: Sps_05619.
5) Adenylated molybdopterin => Molybdoenzyme molybdenum cofactor. Adenylated molybdopterin + Molybdate <=> Molybdoenzyme molybdenum cofactor + AMP + H2O (R09735, EC 2.10.1.1). Catalysed by molybdopterin molybdotransferase: Sps_00167, Sps_05475.

[PreQ1 biosynthesis, GTP => 7-Aminomethyl-7-deazaguanine (module M00988, partly present)]
1) GTP => Formamidopyrimidine nucleoside triphosphate. Reaction R00428 (Sps_03306), as in step 1 of module M00126.
2) Formamidopyrimidine nucleoside triphosphate => 2,5-Diaminopyrimidine nucleoside triphosphate. Reaction R05046 (Sps_03306), as in step 2 of module M00126.
3) 2,5-Diaminopyrimidine nucleoside triphosphate => 2,5-Diamino-6-(5'-triphosphoryl-3',4'-trihydroxy-2'-oxopentyl)-amino-4-oxopyrimidine. Reaction R05048 (Sps_03306), as in step 3 of module M00126.
4) 2,5-Diamino-6-(5'-triphosphoryl-3',4'-trihydroxy-2'-oxopentyl)-amino-4-oxopyrimidine => 7,8-Dihydroneopterin 3'-triphosphate. Reaction R04639 (Sps_03306), as in step 4 of module M00126.
5) 7,8-Dihydroneopterin 3'-triphosphate => 6-Carboxy-5,6,7,8-tetrahydropterin. Reaction R09959. No gene is listed for this step.
6) 6-Carboxy-5,6,7,8-tetrahydropterin => 7-Carboxy-7-carbaguanine. 6-Carboxy-5,6,7,8-tetrahydropterin <=> 7-Carboxy-7-carbaguanine + Ammonia (R10002, EC 4.3.99.3). Catalysed by 7-carboxy-7-deazaguanine synthase: Sps_01138.
7) 7-Carboxy-7-carbaguanine => 7-Cyano-7-carbaguanine. 2 ATP + Ammonia + 7-Carboxy-7-carbaguanine <=> 2 AMP + 2 Diphosphate + 7-Cyano-7-carbaguanine (R09978, EC 6.3.4.20). Catalysed by 7-cyano-7-deazaguanine synthase: Sps_01139.
8) 7-Cyano-7-carbaguanine => 7-Aminomethyl-7-carbaguanine. 7-Aminomethyl-7-carbaguanine + 2 NADP+ <=> 7-Cyano-7-carbaguanine + 2 NADPH + 2 H+ (R07605, EC 1.7.1.13). Catalysed by 7-cyano-7-deazaguanine reductase: Sps_02156.

[Further reactions]
- GTP => 2,5-Diamino-6-(5-phospho-D-ribosylamino)pyrimidin-4(3H)-one. GTP + 4 H2O <=> Formate + 2,5-Diamino-6-(5-phospho-D-ribosylamino)pyrimidin-4(3H)-one + 2 Orthophosphate (R00425, EC 3.5.4.25). Catalysed by GTP cyclohydrolase II: Sps_01815; 3,4-dihydroxy 2-butanone 4-phosphate synthase / GTP cyclohydrolase II: Sps_04123.
- 7,8-Dihydroneopterin 3'-triphosphate <=> 7,8-Dihydromonapterin 3'-triphosphate (R11082, EC 5.1.99.7). Catalysed by D-erythro-7,8-dihydroneopterin triphosphate epimerase: Sps_03573.
- 7,8-Dihydroneopterin => 7,8-Dihydroxanthopterin. 7,8-Dihydroneopterin + Oxygen <=> 7,8-Dihydroxanthopterin + Formate + Glycolaldehyde (R11037, EC 1.13.11.81). Catalysed by 7,8-dihydroneopterin aldolase/epimerase/oxygenase: Sps_02547.
- 7,8-Dihydroneopterin <=> 7,8-Dihydromonapterin (R11073, EC 5.1.99.8). Catalysed by 7,8-dihydroneopterin aldolase/epimerase/oxygenase: Sps_02547.
- 4-(beta-D-Ribofuranosyl)aniline 5'-phosphate + 6-Hydroxymethyl-7,8-dihydropterin diphosphate => N-[(7,8-Dihydropterin-6-yl)methyl]-4-(beta-D-ribofuranosyl)aniline 5'-phosphate. 6-Hydroxymethyl-7,8-dihydropterin diphosphate + 4-(beta-D-Ribofuranosyl)aniline 5'-phosphate <=> N-[(7,8-Dihydropterin-6-yl)methyl]-4-(beta-D-ribofuranosyl)aniline 5'-phosphate + Diphosphate (R10339, EC 2.5.1.105). Catalysed by 7,8-dihydropterin-6-yl-methyl-4-(beta-D-ribofuranosyl)aminobenzene 5'-phosphate synthase: Sps_03509.
- Dihydrofolate <=> Folate. Dihydrofolate + NAD+ <=> Folate + NADH + H+ (R02235, EC 1.5.1.3). Catalysed by dihydrofolate reductase: Sps_02690.
- Folate => Tetrahydrofolate. Tetrahydrofolate + 2 NAD+ <=> Folate + 2 NADH + 2 H+ (R00937, EC 1.5.1.3). Catalysed by dihydrofolate reductase: Sps_02690.
- Tetrahydrofolate <=> THF-L-glutamate. ATP + Tetrahydrofolate + L-Glutamate <=> ADP + Orthophosphate + THF-L-glutamate (R00942, EC 6.3.2.17). Catalysed by dihydrofolate synthase / folylpolyglutamate synthase: Sps_01755.
- Folate => Tetrahydrofolate. Tetrahydrofolate + 2 NADP+ <=> Folate + 2 NADPH + 2 H+ (R00940, EC 1.5.1.3). Catalysed by dihydrofolate reductase: Sps_02690.
- Dihydrofolate <=> Folate. Dihydrofolate + NADP+ <=> Folate + NADPH + H+ (R02236, EC 1.5.1.3). Catalysed by dihydrofolate reductase: Sps_02690.
- Tetrahydrobiopterin => 4a-Hydroxytetrahydrobiopterin. L-Phenylalanine + Tetrahydrobiopterin + Oxygen <=> L-Tyrosine + 4a-Hydroxytetrahydrobiopterin (R07211, EC 1.14.16.1). Catalysed by phenylalanine-4-hydroxylase: Sps_03666.
- 4a-Hydroxytetrahydrobiopterin => Dihydrobiopterin. 4a-Hydroxytetrahydrobiopterin <=> Dihydrobiopterin + H2O (R04734, EC 4.2.1.96). Catalysed by 4a-hydroxytetrahydrobiopterin dehydratase: Sps_03665.
- 7,8-Dihydrobiopterin => Tetrahydrobiopterin. Tetrahydrobiopterin + NADP+ <=> 7,8-Dihydrobiopterin + NADPH + H+ (R11765, EC 1.5.1.3, 1.5.1.33). Catalysed by dihydrofolate reductase: Sps_02690; pteridine reductase: Sps_01082.
- Molybdoenzyme molybdenum cofactor => Guanylyl molybdenum cofactor. Molybdoenzyme molybdenum cofactor + GTP <=> Guanylyl molybdenum cofactor + Diphosphate (R11581, EC 2.7.7.77). Catalysed by molybdenum cofactor guanylyltransferase: Sps_00168.
- Molybdoenzyme molybdenum cofactor => Cytidylyl molybdenum cofactor. Molybdoenzyme molybdenum cofactor + CTP <=> Cytidylyl molybdenum cofactor + Diphosphate (R11582, EC 2.7.7.76). Catalysed by molybdenum cofactor cytidylyltransferase: Sps_01714.
- Chorismate => 4-Amino-4-deoxychorismate. Chorismate + L-Glutamine <=> 4-Amino-4-deoxychorismate + L-Glutamate (R01716, EC 2.6.1.85). Catalysed by para-aminobenzoate synthetase component II: Sps_05071; para-aminobenzoate synthetase component I: Sps_00758.
- 4-Amino-4-deoxychorismate => 4-Aminobenzoate. 4-Amino-4-deoxychorismate <=> 4-Aminobenzoate + Pyruvate (R05553, EC 4.1.3.38). Catalysed by 4-amino-4-deoxychorismate lyase: Sps_01390.
- Biopterin => Tetrahydrobiopterin. Tetrahydrobiopterin + 2 NADP+ <=> Biopterin + 2 NADPH + 2 H+ (R01812, EC 1.5.1.33). Catalysed by pteridine reductase: Sps_01082.
- Biopterin => 7,8-Dihydrobiopterin. 7,8-Dihydrobiopterin + NADP+ <=> Biopterin + NADPH + H+ (R12644, EC 1.5.1.33). Catalysed by pteridine reductase: Sps_01082.
- THF-polyglutamate <=> THF-polyglutamate. ATP + THF-polyglutamate(n) + L-Glutamate <=> ADP + Orthophosphate + THF-polyglutamate(n+1) (R04241, EC 6.3.2.17). Catalysed by dihydrofolate synthase / folylpolyglutamate synthase: Sps_01755.

[Other genes on the map]
- [EC:3.1.3.1]

[Compounds on the reference map, across all species]
GTP; Tetrahydrofolate; 5-Phospho-alpha-D-ribose 1-diphosphate; 4-Hydroxybenzoate; Chorismate; Glycolaldehyde; Dihydrobiopterin; Tetrahydrobiopterin; Dihydrofolate; Folate; 4-Aminobenzoate; Sepiapterin; Dihydropteroate; 5,6,7,8-Tetrahydromethanopterin; 6-(Hydroxymethyl)-7,8-dihydropterin; 2,5-Diamino-6-(5-phospho-D-ribosylamino)pyrimidin-4(3H)-one; Pyrimidodiazepine; 7,8-Dihydrobiopterin; THF-polyglutamate; 6-Pyruvoyltetrahydropterin; 6-Lactoyl-5,6,7,8-tetrahydropterin; 6-Hydroxymethyl-7,8-dihydropterin diphosphate; 7,8-Dihydroneopterin; 7,8-Dihydroneopterin 3'-triphosphate; Formamidopyrimidine nucleoside triphosphate; 2,5-Diaminopyrimidine nucleoside triphosphate; Molybdopterin; Dihydroneopterin phosphate; Neopterin; 7,8-Dihydromethanopterin; 2,5-Diamino-6-(5'-triphosphoryl-3',4'-trihydroxy-2'-oxopentyl)-amino-4-oxopyrimidine; Biopterin; THF-L-glutamate; 4-Amino-4-deoxychorismate; 4a-Hydroxytetrahydrobiopterin; 7-Cyano-7-carbaguanine; 7-Aminomethyl-7-carbaguanine; Molybdoenzyme molybdenum cofactor; Precursor Z; Tetrahydrosarcinapterin; Adenylated molybdopterin; Guanylyl molybdenum cofactor; 6-Carboxy-5,6,7,8-tetrahydropterin; 7-Carboxy-7-carbaguanine; L-threo-Tetrahydrobiopterin; 4-(beta-D-Ribofuranosyl)aniline 5'-phosphate; N-[(7,8-Dihydropterin-6-yl)methyl]-4-(beta-D-ribofuranosyl)aniline 5'-phosphate; 7,8-Dihydroneopterin 2'-phosphate; 7,8-Dihydroneopterin 2',3'-cyclic phosphate; 5,6,7,8-Tetrahydromonapterin; 7,8-Dihydromonapterin; 7,8-Dihydroxanthopterin; 7,8-Dihydromonapterin 3'-triphosphate; 4-(beta-D-Ribofuranosyl)phenol 5'-phosphate; (8S)-3',8-Cyclo-7,8-dihydroguanosine 5'-triphosphate; Cytidylyl molybdenum cofactor; Thio-molybdenum cofactor; 6-(1'-Hydroxy-2'-oxopropyl)-tetrahydropterin

[Modules complete in this genome]
- Tetrahydrofolate biosynthesis, GTP => THF (M00126)
- Molybdenum cofactor biosynthesis, GTP => molybdenum cofactor (M00880)

[Related pathways]
- Purine metabolism; Benzoate degradation; Phenylalanine, tyrosine and tryptophan biosynthesis; One carbon pool by folate; Methane metabolism
